Coenzyme metabolism > chlorophyll metabolism
Hordeum vulgare, MapMan bin assignment (PLAZA 5.0)

Identifier: 7.13
Parent bin: Coenzyme metabolism
Child terms with annotated genes: Coenzyme metabolism > chlorophyll metabolism > chlorophyll biosynthesis (17); Coenzyme metabolism > chlorophyll metabolism > chlorophyll catabolism (10); Coenzyme metabolism > chlorophyll metabolism > chlorophyll homeostasis (1)

Coenzyme metabolism > chlorophyll metabolism > chlorophyll biosynthesis (17):
Horvu_MOREX_3H01G681900, Horvu_MOREX_2H01G740900, Horvu_MOREX_4H01G535800, Horvu_MOREX_1H01G379400, Horvu_MOREX_4H01G091000, Horvu_MOREX_1H01G280600, Horvu_MOREX_7H01G648800, Horvu_MOREX_4H01G273200, Horvu_MOREX_5H01G659200, Horvu_MOREX_3H01G257300, Horvu_MOREX_5H01G339600, Horvu_MOREX_6H01G471900, Horvu_MOREX_4H01G346900, Horvu_MOREX_3H01G242600, Horvu_MOREX_2H01G155500, Horvu_MOREX_7H01G065700, Horvu_MOREX_4H01G262400

Coenzyme metabolism > chlorophyll metabolism > chlorophyll catabolism (10):
Horvu_MOREX_4H01G012600, Horvu_MOREX_4H01G465000, Horvu_MOREX_3H01G116700, Horvu_MOREX_1H01G406200, Horvu_MOREX_1H01G360600, Horvu_MOREX_7H01G675800, Horvu_MOREX_2H01G799000, Horvu_MOREX_7H01G485200, Horvu_MOREX_3H01G198100, Horvu_MOREX_5H01G482300

Coenzyme metabolism > chlorophyll metabolism > chlorophyll homeostasis (1):
Horvu_MOREX_4H01G551600
